Folate biosynthesis in Neptunomonas concharum JCM17730

Genome GCF_008630635.1 (Gammaproteobacteria); 8 of 9 orthologous groups present.

- FolE, GTP cyclohydrolase I (COG0302; EC 3.5.4.16): F0U83_RS00700 (WP_138986039.1, 213 aa), F0U83_RS06785 (WP_138988444.1, 179 aa)
- FolE2, GTP cyclohydrolase II (COG1469; EC 3.5.4.16): F0U83_RS06700 (WP_138988461.1, 302 aa)
- NIF3, GTP cyclohydrolase II (COG0327; EC 3.5.4.16): F0U83_RS12335 (WP_138986920.1, 253 aa)
- FolB, Dihydroneopterin aldolase (COG1539; EC 4.1.2.25): F0U83_RS03760 (WP_138986594.1, 118 aa), F0U83_RS05570 (WP_138988596.1, 124 aa)
- FolK, 7,8-dihydro-6-hydroxymethylpterin-pyrophosphokinase (COG0801; EC 2.7.6.3): F0U83_RS03765 (WP_138986595.1, 171 aa), F0U83_RS15170 (WP_138989076.1, 165 aa)
- FolP, Dihydropteroate synthase (COG0294; EC 2.5.1.15): F0U83_RS15275 (WP_211343723.1, 286 aa)
- FolC, Folylpolyglutamate synthase/Dihydrofolate synthase (COG0285; EC 6.3.2.12;EC 6.3.2.17): F0U83_RS09650 (WP_138987727.1, 427 aa)
- FolA, Dihydrofolate reductase (COG0262; EC 1.5.1.3): F0U83_RS15880 (WP_138988112.1, 169 aa)
Not found in this genome: PhoA (COG1785)
